Organism: Geobacillus zalihae. Proteins placed by automatic annotation (unreviewed entries).

Sub-pathway: 2,5-dioxopentanoate from D-glucarate
Step 1 of 2: glucarate dehydratase (EC 4.2.1.40). Genes: gudD (IC807_02880, A0A1V9C7I9)
  D-glucarate = 5-dehydro-4-deoxy-D-glucarate + H2O [RHEA:14573]
Step 2 of 2: 5-dehydro-4-deoxyglucarate dehydratase (EC 4.2.1.41). Genes: kdgD (IC807_02890, A0A1V9CSP3)
  5-dehydro-4-deoxy-D-glucarate + H(+) = 2,5-dioxopentanoate + CO2 + H2O [RHEA:24608]

Pathway: D-glucarate degradation (carbohydrate acid metabolism) in Geobacillus zalihae.
